Organism: Chlamydomonas reinhardtii
Source: MapMan bin assignment (MapMan 3, JGI v5.5)

Genes assigned to this bin (1):
- CHLRE_13g590550v5 (uncharacterized protein)

MapMan bin: development > unspecified;stress > abiotic > drought/salt;Co-factor and vitamine metabolism > pantothenate > pantetheine-phosphate adenylyltransferase  (PPAT)
Parent bin: development > unspecified;stress > abiotic > drought/salt;Co-factor and vitamine metabolism > pantothenate
